N(7)-methylguanine-tRNA biosynthesis in Epilithonimonas vandammei

Class: tRNA modification. Proteins placed by automatic annotation (unreviewed entries).

Member: tRNA (guanine(46)-N(7))-methyltransferase (EC 2.1.1.33). Genes: trmB (EIB74_13680, A0A3G8Y6H3)
  guanosine(46) in tRNA + S-adenosyl-L-methionine = N(7)-methylguanosine(46) in tRNA + S-adenosyl-L-homocysteine [RHEA:42708]
